Organism: Rattus norvegicus

Inferred computationally, by protein orthology, from the curated human pathway; names of forms and residue numbers follow that pathway's proteins.

Steps, following the curated links (steps without a link are placed after those that make their inputs):

Step 1: ALOX15 oxidises DHA to 17(S)-Hp-DHA
Equation: DHA + O2 → 17(S)-Hp-DHA
Compartment: cytosol
Catalysed by: ALOX15, arachidonate 15-lipoxygenase activity (EC 1.13.11.33)
Where:
  DHA = (4Z,7Z,10Z,13Z,16Z,19Z)-docosahexaenoate
  17(S)-Hp-DHA = (4Z,7Z,10Z,13Z,15E,17S,19Z)-17-hydroperoxydocosahexaenoate
Evidence (PubMed): 2147774, 25713027, 12590139
Next: step 2
Leads on, in another pathway, to: GPX4-2 reduces 17(S)-Hp-DHA to 17(S)-HDHA; ALOX15 oxidises 17(S)-Hp-DHA to PDX

Step 2: ALOX15 dehydrogenates 17(S)-Hp-DHA to 16S,17S-epoxy-DHA
Equation: 17(S)-Hp-DHA + NADP+ → 16S,17S-epoxy-DHA + NADPH
Compartment: cytosol
Catalysed by: ALOX15, arachidonate 15-lipoxygenase activity (EC 1.13.11.33)
Where:
  16S,17S-epoxy-DHA = (16S,17S)-epoxy-(4Z,7Z,10Z,12E,14E,19Z)-docosahexaenoate
Evidence (PubMed): 26878209, 16424216, 17055291, 25713027, 12590139, 26580578
Leads on, in another pathway, to: LTA4H:Zn2+ hydrolyses 16S,17S-epoxy-DHA to (N)PD1

Step 3: ALOX12:Fe2+ oxidises DHA to 14(S)-Hp-DHA
Equation: DHA + O2 → 14(S)-Hp-DHA
Compartment: cytosol
Catalysed by: ALOX12:Fe2+, oxidoreductase activity, acting on single donors with incorporation of molecular oxygen, incorporation of two atoms of oxygen (EC 1.13.11)
Where:
  14(S)-Hp-DHA = (4Z,8E,10Z,12E,14S,16Z,19Z)-14-hydroperoxydocosahexaenoate
  ALOX12:Fe2+ = complex of Fe2+, ALOX12
Evidence (PubMed): 27791009, 19103881, 25036362, 17476353
Next: step 4
Leads on, in another pathway, to: ALOX5 oxidises 14(S)-Hp-DHA to 7(S),14(S)-diHp-DHA

Step 4: ALOX12:Fe2+ dehydrogenates 14(S)-Hp-DHA to 13(S),14(S)-epoxy-DHA
Equation: NADP+ + 14(S)-Hp-DHA → NADPH + 13(S),14(S)-epoxy-DHA
Compartment: cytosol
Catalysed by: ALOX12:Fe2+, arachidonate 12(S)-lipoxygenase activity (EC 1.13.11.31)
Where:
  13(S),14(S)-epoxy-DHA = (13S,14S)-epoxy-(4Z,7Z,9E,11E,16Z,19Z)-docosahexaenoate
Evidence (PubMed): 27791009, 23504711, 19103881, 25036362
Leads on, in another pathway, to: GSTM4 dimer transfers GSH to 13(S),14(S)-epoxy-DHA to form MCTR1

Step 5: Ac-PTGS2 dimer oxidises DHA to 17(R)-Hp-DHA
Equation: DHA + O2 → 17(R)-Hp-DHA
Compartment: cytosol
Catalysed by: Ac-PTGS2 dimer [endoplasmic reticulum membrane], oxidoreductase activity, acting on single donors with incorporation of molecular oxygen (active unit: O-acetyl-L-serine-PTGS2 (Ptgs2)) (EC 1.13)
Where:
  17(R)-Hp-DHA = (4Z,7Z,10Z,13Z,15E,17R,19Z)-17-hydroperoxydocosahexaenoic acid
  Ac-PTGS2 dimer = complex of PTGS2, O-acetyl-L-serine-PTGS2 (Ptgs2), heme b
  O-acetyl-L-serine-PTGS2 (Ptgs2): with O-acetyl-L-serine at 516
Evidence (PubMed): 12391014, 26859324, 17244615, 25139562, 23786234
Follows, from another pathway: ASA- acetylates PTGS2
Leads on, in another pathway, to: ALOX15 dehydrogenates 17(R)-Hp-DHA to 17R(16)-epoxy-DHA; GPX4-2 reduces 17(R)-Hp-DHA to 17(R)-HDHA

Genes (sub-pathways included) (21): Alox12, Alox15, Alox5, Cyp1a1, Cyp1a2, Cyp2c11, Cyp2c7, Cyp2d4, Cyp2e1, Cyp3a18, Cyp3a2, Cyp3a23-3a1, Cyp3a62, Cyp3a9, Ephx2, Gpx4, Gstm4, Hpgd, Lta4h, Ltc4s, Ptgs2

Pathway: Biosynthesis of DHA-derived SPMs
Reactome R-RNO-9018677; GO: long-chain fatty acid biosynthetic process (GO:0042759)

Part of: Biosynthesis of specialized proresolving mediators (SPMs)
Child pathways:
- Biosynthesis of protectins
- Biosynthesis of DHA-derived sulfido conjugates
- Biosynthesis of aspirin-triggered D-series resolvins
- Biosynthesis of D-series resolvins
- Biosynthesis of maresins

Evidence (PubMed): 21766791, 28694914, 12391014, 19050288, 25359497